Base excision repair - Fervidobacterium ngatamarikiense
KEGG pathway fng03410
Organism: Fervidobacterium ngatamarikiense (Prokaryotes > Bacteria > Thermotogota > Fervidobacterium)
The steps and any description are KEGG's general ones. This genome's genes are matched to them by orthology.
Only part of this genome's gene assignments is listed here.
Class: Genetic Information Processing > Replication and repair

## Genes
* ligA (JM64_03625): DNA ligase (NAD+) [K01972; EC 6.5.1.2]
* JM64_04440: DNA polymerase [K02335; EC 2.7.7.7]
